Glycerophospholipid metabolism - Daucus carota (carrot)
KEGG pathway dcr00564
Organism: Daucus carota (carrot) (Eukaryotes > Plants > Eudicots > Parsley family)
Genes are placed on KEGG's reference pathway by orthology. The organism may not use every step.
Class: Metabolism > Lipid metabolism

[Reactions]
  Phosphatidate => 1,2-Diacyl-sn-glycerol. Phosphatidate + H2O <=> 1,2-Diacyl-sn-glycerol + Orthophosphate (R02239, EC 3.1.3.4). Catalysed by phosphatidate phosphatase LPIN: 108214585, 108216371, 108227657; diacylglycerol diphosphate phosphatase / phosphatidate phosphatase: 108193543, 108194254, 108198537, 108198929, 108205883, 108207137, 108207760, 108213357, 108224848.
  1,2-Diacyl-sn-glycerol => Phosphatidate. ATP + 1,2-Diacyl-sn-glycerol <=> ADP + Phosphatidate (R02240, EC 2.7.1.107). Catalysed by diacylglycerol kinase (ATP): 108196263, 108214189, 108214327, 108215367, 108216381, 108218574, 108219582, 108227891.
  Phosphatidylcholine => Choline phosphate + 1,2-Diacyl-sn-glycerol. Phosphatidylcholine + H2O <=> 1,2-Diacyl-sn-glycerol + Choline phosphate (R01312, EC 3.1.4.3). Catalysed by phospholipase C: 108206809.
  Phosphatidylcholine => 1-Acyl-sn-glycero-3-phosphocholine. Phosphatidylcholine + H2O <=> 1-Acyl-sn-glycero-3-phosphocholine + Fatty acid (R01315, EC 3.1.1.4). Catalysed by TAG lipase / steryl ester hydrolase / phospholipase A2 / LPA acyltransferase: 108218692, 108225086.
  1-Acyl-sn-glycero-3-phosphocholine => Phosphatidylcholine. Acyl-CoA + 1-Acyl-sn-glycero-3-phosphocholine <=> CoA + Phosphatidylcholine (R01318, EC 2.3.1.23). Catalysed by lysophospholipid acyltransferase: 108196434, 108204519, 108208733, 108209411.
  sn-Glycerol 3-phosphate <=> Glycerone phosphate. sn-Glycerol 3-phosphate + NAD+ <=> Glycerone phosphate + NADH + H+ (R00842, EC 1.1.1.8). Catalysed by glycerol-3-phosphate dehydrogenase (NAD+): 108214153, 108214352, 108220250, 108224855, 108226875, 135147369.
  1-Acyl-sn-glycerol 3-phosphate => Phosphatidate. Phosphatidate + CoA <=> 1-Acyl-sn-glycerol 3-phosphate + Acyl-CoA (R02241, EC 2.3.1.51). Catalysed by 1-acyl-sn-glycerol-3-phosphate acyltransferase: 108220232; lysocardiolipin and lysophospholipid acyltransferase: 108220288, 108225170; lysophospholipid acyltransferase: 108196434, 108204519, 108208733, 108209411; lysophosphatidic acid acyltransferase / lysophosphatidylinositol acyltransferase: 108202478, 108211776, 108219589, 108226527; TAG lipase / steryl ester hydrolase / phospholipase A2 / LPA acyltransferase: 108218692, 108225086.
  sn-Glycerol 3-phosphate <=> Glycerone phosphate. sn-Glycerol 3-phosphate + FAD <=> Glycerone phosphate + FADH2 (R00848, EC 1.1.5.3). Catalysed by glycerol-3-phosphate dehydrogenase: 108224093.
  sn-Glycerol 3-phosphate => 1-Acyl-sn-glycerol 3-phosphate. sn-Glycerol 3-phosphate + Acyl-CoA <=> 1-Acyl-sn-glycerol 3-phosphate + CoA (R00851, EC 2.3.1.15). Catalysed by glycerol-3-phosphate O-acyltransferase: 108209779, 108211435; glycerol-3-phosphate O-acyltransferase 3/4: 108215846; glycerol-3-phosphate acyltransferase: 108193780, 108204465, 108205659, 108210583, 108210584, 108211526, 108213124, 108213362, 108221060, 108225325, 108225530.
  CDP-glycerol => sn-Glycerol 3-phosphate. CDP-glycerol + H2O <=> CMP + sn-Glycerol 3-phosphate (R00855, EC 3.6.1.16). Catalysed by manganese-dependent ADP-ribose/CDP-alcohol diphosphatase: 108206584.
  Acyl-CoA + sn-Glycerol 3-phosphate => 2-Acyl-sn-glycerol 3-phosphate. sn-Glycerol 3-phosphate + Acyl-CoA <=> 2-Acyl-sn-glycerol 3-phosphate + CoA (R06872, EC 2.3.1.198). Catalysed by glycerol-3-phosphate acyltransferase: 108193780, 108204465, 108205659, 108210583, 108210584, 108211526, 108213124, 108213362, 108221060, 108225325, 108225530.
  Phosphatidylethanolamine => Ethanolamine phosphate + 1,2-Diacyl-sn-glycerol. Phosphatidylethanolamine + H2O <=> 1,2-Diacyl-sn-glycerol + Ethanolamine phosphate (R02052, EC 3.1.4.3). Catalysed by phospholipase C: 108206809.
  Phosphatidylethanolamine => 1-Acyl-sn-glycero-3-phosphoethanolamine. Phosphatidylethanolamine + H2O <=> 1-Acyl-sn-glycero-3-phosphoethanolamine + Fatty acid (R02053, EC 3.1.1.4). Catalysed by TAG lipase / steryl ester hydrolase / phospholipase A2 / LPA acyltransferase: 108218692, 108225086.
  1-Acyl-sn-glycero-3-phosphoethanolamine => Phosphatidylethanolamine. Phosphatidylethanolamine + CoA <=> 1-Acyl-sn-glycero-3-phosphoethanolamine + Acyl-CoA (R04480, EC 2.3.1.23). Catalysed by lysophospholipid acyltransferase: 108196434, 108204519, 108208733, 108209411.
  Phosphatidylglycerol => 1,2-Diacyl-sn-glycerol + 1,2-Diacyl-sn-glycerol. Phosphatidylglycerol + H2O <=> 1,2-Diacyl-sn-glycerol + sn-Glycerol 3-phosphate (R02027, EC 3.1.4.3). Catalysed by phospholipase C: 108206809.
  Monolysocardiolipin => Cardiolipin. Acyl-CoA + Monolysocardiolipin <=> CoA + Cardiolipin (R09037, EC 2.3.1.-). Catalysed by lysocardiolipin and lysophospholipid acyltransferase: 108220288, 108225170.
  1-Acylglycerophosphoinositol => 1-Phosphatidyl-D-myo-inositol. Acyl-CoA + 1-Acylglycerophosphoinositol <=> CoA + 1-Phosphatidyl-D-myo-inositol (R09034, EC 2.3.1.-). Catalysed by lysocardiolipin and lysophospholipid acyltransferase: 108220288, 108225170; lysophospholipid acyltransferase: 108196434, 108204519, 108208733, 108209411; lysophosphatidic acid acyltransferase / lysophosphatidylinositol acyltransferase: 108202478, 108211776, 108219589, 108226527.
  1-Acyl-sn-glycero-3-phosphoserine => Phosphatidylserine. Acyl-CoA + 1-Acyl-sn-glycero-3-phosphoserine <=> CoA + Phosphatidylserine (R09035, EC 2.3.1.-). Catalysed by lysophospholipid acyltransferase: 108196434, 108204519, 108208733, 108209411.
  1-Acyl-sn-glycero-3-phosphoglycerol => Phosphatidylglycerol. Acyl-CoA + 1-Acyl-sn-glycero-3-phosphoglycerol <=> CoA + Phosphatidylglycerol (R09036, EC 2.3.1.-). Catalysed by lysocardiolipin and lysophospholipid acyltransferase: 108220288, 108225170; lysophospholipid acyltransferase: 108196434, 108204519, 108208733, 108209411.

[Modules complete in this genome]
  Phosphatidylethanolamine (PE) biosynthesis, ethanolamine => PE (M00092)
